One subsystem of EMBL GEMs Lishizhenia tianjinensis CGMCC 1 7005, a genome-scale metabolic model of Lishizhenia tianjinensis CGMCC 1 7005: 11 reactions and 10 genes.
The model file names no subsystems; reactions are grouped by the subsystem or pathway that their identifiers have in BiGG, VMH, KEGG or MetaCyc, so a group may be only a fragment of its pathway.

1. Aspartate kinase, EC 2.7.2.4
   L-Aspartate + ATP <-> 4-Phospho-L-aspartate + ADP  (cytosol)
   Genes: WP_090248250.1

2. Aspartate-semialdehyde dehydrogenase, EC 1.2.1.11
   L-Aspartate 4-semialdehyde + Nicotinamide adenine dinucleotide phosphate + Phosphate <-> 4-Phospho-L-aspartate + H+ + Nicotinamide adenine dinucleotide phosphate - reduced  (cytosol)
   Genes: WP_090247727.1

3. L-allo-threonine dehydrogenase, EC 1.1.1.381
   L-Allo-threonine + Nicotinamide adenine dinucleotide phosphate <-> L-2-Amino-3-oxobutanoate + H+ + Nicotinamide adenine dinucleotide phosphate - reduced  (cytosol)
   Genes: WP_090248793.1

4. Homoserine dehydrogenase (NADPH), EC 1.1.1.3
   L-Homoserine + Nicotinamide adenine dinucleotide phosphate <-> L-Aspartate 4-semialdehyde + H+ + Nicotinamide adenine dinucleotide phosphate - reduced  (cytosol)
   Genes: WP_090247326.1

5. Dihydrodipicolinate synthase
   L-Aspartate 4-semialdehyde + Pyruvate -> 2,3-Dihydrodipicolinate + H+ + 2 H2O  (cytosol)
   Genes: WP_090244934.1

6. Dihydrodipicolinate reductase (NADPH), EC 1.3.1.26
   2,3-Dihydrodipicolinate + H+ + Nicotinamide adenine dinucleotide phosphate - reduced -> Nicotinamide adenine dinucleotide phosphate + 2,3,4,5-Tetrahydrodipicolinate  (cytosol)
   Genes: WP_090247468.1

7. Tetrahydrodipicolinate succinylase, EC 2.3.1.117
   H2O + Succinyl-CoA + 2,3,4,5-Tetrahydrodipicolinate -> Coenzyme A + N-Succinyl-2-L-amino-6-oxoheptanedioate  (cytosol)
   Genes: WP_090247385.1 or WP_090249610.1

8. Succinyldiaminopimelate transaminase, EC 2.6.1.17
   2-Oxoglutarate + N-Succinyl-LL-2,6-diaminoheptanedioate <-> L-Glutamate + N-Succinyl-2-L-amino-6-oxoheptanedioate  (cytosol)

9. Succinyl-diaminopimelate desuccinylase, EC 3.5.1.18
   H2O + N-Succinyl-LL-2,6-diaminoheptanedioate -> LL-2,6-Diaminoheptanedioate + Succinate  (cytosol)

10. Diaminopimelate epimerase, EC 5.1.1.7
   LL-2,6-Diaminoheptanedioate <-> Meso-2,6-Diaminoheptanedioate  (cytosol)
   Genes: WP_090244740.1

11. Diaminopimelate decarboxylase, EC 4.1.1.20
   Meso-2,6-Diaminoheptanedioate + H+ -> CO2 + L-Lysine  (cytosol)
   Genes: WP_090248797.1

Genes: WP_090247727.1, WP_090248250.1, WP_090248793.1, WP_090248797.1, WP_090244740.1, WP_090247468.1, WP_090244934.1, WP_090247326.1, WP_090247385.1, WP_090249610.1

Subsystem: Threonine and Lysine Metabolism